Organism: Daucus carota
Source: MapMan bin assignment (PLAZA 5.0)

Genes assigned to this bin (2):
- DCAR_023625
- DCAR_026757

MapMan bin: Cell cycle organisation > DNA replication > initiation > GINS DNA replication fork maintenance complex > component PSF3
Identifier: 13.2.2.5.3
Parent bin: Cell cycle organisation > DNA replication > initiation > GINS DNA replication fork maintenance complex
